AGORA2 Enterococcus faecalis ERR2230105: genome-scale metabolic model of Enterococcus faecalis ERR2230105 (version 2.01)
AGORA2 reconstructs the metabolism of human-associated microbes: drafts from KBase/ModelSEED refined with the DEMETER pipeline (Heinken et al. 2023, PMID 36658342).

The model has 1132 reactions, 983 metabolites and 690 genes. Metabolites by compartment: cytosol 832, extracellular space 151.

Subsystems (reactions, genes):
- Exchange/demand reaction: 166, 117
- Transport, extracellular: 157, 159
- Glycerophospholipid metabolism: 109, 22
- Fatty acid synthesis: 109, 6
- Nucleotide interconversion: 61, 30
- Cell wall biosynthesis: 57, 28
- Glycolysis/gluconeogenesis: 30, 37
- Ubiquinone and other terpenoid-quinone biosynthesis: 24, 6
- Pentose phosphate pathway: 24, 18
- Pyrimidine synthesis: 23, 17
- Folate metabolism: 21, 10
- Peptide metabolism: 18, 2
- Valine, leucine, and isoleucine metabolism: 17, 8
- Pyruvate metabolism: 17, 22
- Pyrimidine catabolism: 15, 10
- Arginine and proline metabolism: 14, 14
- Purine catabolism: 12, 12
- Methionine and cysteine metabolism: 12, 12
- Terpenoid backbone biosynthesis: 12, 5
- Purine synthesis: 11, 13
- Reactions with no subsystem: 11, 11
- NAD metabolism: 11, 9
- Galactose metabolism: 10, 19
- Vitamin B12 metabolism: 10, 0
- Aminosugar metabolism: 10, 15
- Glycine, serine, alanine, and threonine metabolism: 10, 8
- Starch and sucrose metabolism: 10, 10
- Fructose and mannose metabolism: 10, 9
- Inositol phosphate metabolism: 9, 6
- Lysine metabolism: 8, 4
- CoA synthesis: 8, 8
- Phenylalanine metabolism: 8, 8
- Citric acid cycle: 7, 5
- Heme synthesis: 7, 2
- Thiamine metabolism: 7, 7
- Pentose and glucuronate interconversions: 5, 6
- Urea cycle: 5, 3
- Alanine and aspartate metabolism: 5, 5
- Squalene and cholesterol synthesis: 5, 5
- Vitamin B2 metabolism: 5, 5
- Glutamate metabolism: 5, 5
- Propanoate metabolism: 4, 4
- Nucleotide salvage pathway: 4, 4
- Glutathione metabolism: 4, 4
- Cholesterol metabolism: 4, 5
- Tyrosine metabolism: 4, 3
- Vitamin B6 metabolism: 3, 3
- Fatty acid oxidation: 3, 5
- Butanoate metabolism: 3, 2
- Plant polysaccharide degradation: 3, 0
- Glyoxylate and dicarboxylate metabolism: 3, 2
- ROS detoxification: 3, 3
- Nucleotide sugar metabolism: 2, 2
- tRNA Charging: 2, 1
- Unassigned: 2, 5
- Benzoate degradation: 1, 1
- Aminobenzoate degradation: 1, 1
- Ascorbate and aldarate metabolism: 1, 1
- Biotin metabolism: 1, 3
- Tetrahydrobiopterin metabolism: 1, 1
- Miscellaneous: 1, 0
- Biosynthesis of siderophore group nonribosomal peptides: 1, 1
- Oxidative phosphorylation: 1, 1
- Lipoate metabolism: 1, 2
- Selenoamino acid metabolism: 1, 1
- Lipopolysaccharide biosynthesis: 1, 1
- Others: 1, 1
- Sulfur metabolism: 1, 2